EMBL GEMs Clostridium aminophilum DSM 10710: Pentose phosphate pathway
Organism: Clostridium aminophilum DSM 10710
9 reactions and 11 genes.
The model file names no subsystems; reactions are grouped by the subsystem or pathway that their identifiers have in BiGG, VMH, KEGG or MetaCyc, so a group may be only a fragment of its pathway.

1. 2-dehydro-3-deoxy-phosphogluconate aldolase, EC 4.1.2.55
   2-Dehydro-3-deoxy-D-gluconate 6-phosphate => Glyceraldehyde 3-phosphate + Pyruvate  (cytosol)
   Genes: WP_031472095.1

2. Transaldolase, EC 2.2.1.2
   Glyceraldehyde 3-phosphate + Sedoheptulose 7-phosphate <=> D-Erythrose 4-phosphate + D-Fructose 6-phosphate  (cytosol)
   Genes: WP_031471404.1 or WP_031474527.1

3. Sedoheptulose 1,7-bisphosphate D-glyceraldehyde-3-phosphate-lyase, EC 4.1.2.13
   Sedoheptulose 1,7-bisphosphate <=> Dihydroxyacetone phosphate + D-Erythrose 4-phosphate  (cytosol)

4. Transketolase, EC 2.2.1.1
   D-Erythrose 4-phosphate + D-Xylulose 5-phosphate <=> D-Fructose 6-phosphate + Glyceraldehyde 3-phosphate  (cytosol)
   Genes: WP_031473628.1 or (WP_031473670.1 and WP_031473672.1)

5. Transketolase, EC 2.2.1.1
   Alpha-D-Ribose 5-phosphate + D-Xylulose 5-phosphate <=> Glyceraldehyde 3-phosphate + Sedoheptulose 7-phosphate  (cytosol)
   Genes: WP_031473628.1 or (WP_031473670.1 and WP_031473672.1)

6. Phosphofructokinase (s7p), EC 2.7.1.11
   ATP + Sedoheptulose 7-phosphate => ADP + H+ + Sedoheptulose 1,7-bisphosphate  (cytosol)
   Genes: WP_031471115.1 or WP_031473720.1

7. Glucose 6 phosphate isomerase, EC 5.3.1.9
   D-Glucose 6-phosphate <=> Beta D glucose 6 phosphate  (cytosol)
   Genes: WP_031472249.1

8. Ribose-5-phosphate isomerase, EC 5.3.1.6
   Alpha-D-Ribose 5-phosphate <=> D-Ribulose 5-phosphate  (cytosol)
   Genes: WP_031471267.1

9. Ribulose 5-phosphate 3-epimerase, EC 5.1.3.1
   D-Ribulose 5-phosphate <=> D-Xylulose 5-phosphate  (cytosol)
   Genes: WP_031471571.1

Genes: WP_031472095.1, WP_031472249.1, WP_031471115.1, WP_031473720.1, WP_031471571.1, WP_031471267.1, WP_031471404.1, WP_031474527.1, WP_031473628.1, WP_031473670.1, WP_031473672.1